A KEGG organism pathway
Organism: Lentibacillus amyloliquefaciens (Prokaryotes > Bacteria > Bacilli > Lentibacillus)
Projected from a reference pathway through KEGG orthologs, so not all of it need apply to this organism.

[Genes]
* AOX59_12890: DNA-directed RNA polymerase subunit beta [K03043; EC 2.7.7.6]
* AOX59_12885: DNA-directed RNA polymerase subunit beta' [K03046; EC 2.7.7.6]
* AOX59_12715: DNA-directed RNA polymerase subunit alpha [K03040; EC 2.7.7.6]
* AOX59_01655: DNA-directed RNA polymerase subunit omega [K03060; EC 2.7.7.6]
* AOX59_15580: DNA-directed RNA polymerase subunit delta [K03048]

This pathway is RNA polymerase - Lentibacillus amyloliquefaciens.
KEGG pathway lao03020
Class: Genetic Information Processing > Transcription
